Organism: Miscanthus lutarioriparius. Proteins placed by automatic annotation (unreviewed entries).

Member: alpha-1,3-mannosyl-glycoprotein 2-beta-N-acetylglucosaminyltransferase (EC 2.4.1.101). Genes: NCGR_LOCUS51667 (A0A811RED0), NCGR_LOCUS53783 (A0A811RJB4)
  N(4)-(alpha-D-Man-(1->3)-[alpha-D-Man-(1->3)-[alpha-D-Man-(1->6)]-alpha-D-Man-(1->6)]-beta-D-Man-(1->4)-beta-D-GlcNAc-(1->4)-beta-D-GlcNAc)-L-asparaginyl-[protein] (N-glucan mannose isomer 5A1,2) + UDP-N-acetyl-alpha-D-glucosamine = N(4)-{beta-D-GlcNAc-(1->2)-alpha-D-Man-(1->3)-[alpha-D-Man-(1->3)-[alpha-D-Man-(1->6)]-alpha-D-Man-(1->6)]-beta-D-Man-(1->4)-beta-D-GlcNAc-(1->4)-beta-D-GlcNAc}-L-asparaginyl-[protein] + UDP + H(+) [RHEA:11456]
Member: alpha-1,6-mannosyl-glycoprotein 2-beta-N-acetylglucosaminyltransferase (EC 2.4.1.143). Genes: NCGR_LOCUS27537 (A0A811PBR1), NCGR_LOCUS32949 (A0A811PTB3)
  an N(4)-{beta-D-GlcNAc-(1->2)-alpha-D-Man-(1->3)-[alpha-D-Man-(1->6)]-beta-D-Man-(1->4)-beta-D-GlcNAc-(1->4)-beta-D-GlcNAc}-L-asparaginyl-[protein] + UDP-N-acetyl-alpha-D-glucosamine = N(4)-{beta-D-GlcNAc-(1->2)-alpha-D-Man-(1->3)-[beta-D-GlcNAc-(1->2)-alpha-D-Man-(1->6)]-beta-D-Man-(1->4)-beta-D-GlcNAc-(1->4)-beta-D-GlcNAc}-L-asparaginyl-[protein] + UDP + H(+) [RHEA:12941]
Member. Genes: NCGR_LOCUS64157 (A0A811SBM4), NCGR_LOCUS66356 (A0A811SN44)
  ATP + H2O = ADP + phosphate + H(+) [RHEA:13065]
Member: UDP-N-acetylglucosamine--dolichyl-phosphate N-acetylglucosaminephosphotransferase (EC 2.7.8.15). Genes: NCGR_LOCUS10957 (A0A811MZB5), NCGR_LOCUS15261 (A0A811NH77)
  a di-trans,poly-cis-dolichyl phosphate + UDP-N-acetyl-alpha-D-glucosamine = an N-acetyl-alpha-D-glucosaminyl-diphospho-di-trans,poly-cis-dolichol + UMP [RHEA:13289]
Member: dolichyl-phosphate beta-D-mannosyltransferase (EC 2.4.1.83). Genes: NCGR_LOCUS4948 (A0A811MK34), NCGR_LOCUS10520 (A0A811N5I3)
  a di-trans,poly-cis-dolichyl phosphate + GDP-alpha-D-mannose = a di-trans,poly-cis-dolichyl beta-D-mannosyl phosphate + GDP [RHEA:21184]
Member: dolichyl-diphosphooligosaccharide--protein glycotransferase (EC 2.4.99.18). Genes: NCGR_LOCUS20344 (A0A811NU96), NCGR_LOCUS42529 (A0A811QSA5), NCGR_LOCUS45134 (A0A811QUZ4), NCGR_LOCUS45160 (A0A811QZ85), NCGR_LOCUS54831 (A0A811RP12), NCGR_LOCUS57265 (A0A811RTJ0), NCGR_LOCUS57276 (A0A811RWG5)
  a di-trans,poly-cis-dolichyl diphosphooligosaccharide + L-asparaginyl-[protein] = N(4)-(oligosaccharide-(1->4)-N-acetyl-beta-D-glucosaminyl-(1->4)-N-acetyl-beta-D-glucosaminyl)-L-asparaginyl-[protein] + a di-trans,poly-cis-dolichyl diphosphate + H(+) [RHEA:22980]
Member: GDP-Man:Man1GlcNAc2-PP-dolichol alpha-1,3-mannosyltransferase (EC 2.4.1.132); GDP-Man:Man2GlcNAc2-PP-dolichol alpha-1,6-mannosyltransferase (EC 2.4.1.257). Genes: NCGR_LOCUS43273 (A0A811QUH2), NCGR_LOCUS45861 (A0A811R0K9)
  a beta-D-Man-(1->4)-beta-D-GlcNAc-(1->4)-alpha-D-GlcNAc-diphospho-di-trans,poly-cis-dolichol + GDP-alpha-D-mannose = an alpha-D-Man-(1->3)-beta-D-Man-(1->4)-beta-D-GlcNAc-(1->4)-alpha-D-GlcNAc-diphospho-di-trans,poly-cis-dolichol + GDP + H(+) [RHEA:29515]
  an alpha-D-Man-(1->3)-beta-D-Man-(1->4)-beta-D-GlcNAc-(1->4)-alpha-D-GlcNAc-diphospho-di-trans,poly-cis-dolichol + GDP-alpha-D-mannose = an alpha-D-Man-(1->3)-[alpha-D-Man-(1->6)]-beta-D-Man-(1->4)-beta-D-GlcNAc-(1->4)-alpha-D-GlcNAc-diphospho-di-trans,poly-cis-dolichol + GDP + H(+) [RHEA:29519]
Member: GDP-Man:Man2GlcNAc2-PP-dolichol alpha-1,6-mannosyltransferase (EC 2.4.1.257); GDP-Man:Man1GlcNAc2-PP-dolichol alpha-1,3-mannosyltransferase (EC 2.4.1.132). Genes: NCGR_LOCUS45847 (A0A811R0J7)
  an alpha-D-Man-(1->3)-beta-D-Man-(1->4)-beta-D-GlcNAc-(1->4)-alpha-D-GlcNAc-diphospho-di-trans,poly-cis-dolichol + GDP-alpha-D-mannose = an alpha-D-Man-(1->3)-[alpha-D-Man-(1->6)]-beta-D-Man-(1->4)-beta-D-GlcNAc-(1->4)-alpha-D-GlcNAc-diphospho-di-trans,poly-cis-dolichol + GDP + H(+) [RHEA:29519]
  a beta-D-Man-(1->4)-beta-D-GlcNAc-(1->4)-alpha-D-GlcNAc-diphospho-di-trans,poly-cis-dolichol + GDP-alpha-D-mannose = an alpha-D-Man-(1->3)-beta-D-Man-(1->4)-beta-D-GlcNAc-(1->4)-alpha-D-GlcNAc-diphospho-di-trans,poly-cis-dolichol + GDP + H(+) [RHEA:29515]
Member: GDP-Man:Man3GlcNAc2-PP-dolichol alpha-1,2-mannosyltransferase (EC 2.4.1.131). Genes: NCGR_LOCUS50532 (A0A811RAL3), NCGR_LOCUS52849 (A0A811RHV7)
  an alpha-D-Man-(1->3)-[alpha-D-Man-(1->6)]-beta-D-Man-(1->4)-beta-D-GlcNAc-(1->4)-alpha-D-GlcNAc-diphospho-di-trans,poly-cis-dolichol + 2 GDP-alpha-D-mannose = an alpha-D-Man-(1->2)-alpha-D-Man-(1->2)-alpha-D-Man-(1->3)-[alpha-D-Man-(1->6)]-beta-D-Man-(1->4)-beta-D-GlcNAc-(1->4)-alpha-D-GlcNAc-diphospho-di-trans,poly-cis-dolichol + 2 GDP + 2 H(+) [RHEA:29523]
Member: ditrans,polycis-polyprenyl diphosphate synthase [(2E,6E)-farnesyl diphosphate specific] (EC 2.5.1.87). Genes: NCGR_LOCUS6144 (A0A811MHM1), NCGR_LOCUS9342 (A0A811MXN0)
  n isopentenyl diphosphate + (2E,6E)-farnesyl diphosphate = a di-trans,poly-cis-polyprenyl diphosphate + n diphosphate [RHEA:53008]
Other members. Genes: NCGR_LOCUS239 (A0A811M9T3), NCGR_LOCUS1668 (A0A811MEU9), NCGR_LOCUS5577 (A0A811MG14), NCGR_LOCUS4742 (A0A811MHE5), NCGR_LOCUS4739 (A0A811MI78), NCGR_LOCUS3493 (A0A811MJG5), NCGR_LOCUS3975 (A0A811MLA2), NCGR_LOCUS7075 (A0A811MQZ9), NCGR_LOCUS9002 (A0A811MWP7), NCGR_LOCUS7381 (A0A811MWR0), NCGR_LOCUS10322 (A0A811N0F2), NCGR_LOCUS9745 (A0A811N291), NCGR_LOCUS9550 (A0A811N2M6), NCGR_LOCUS14135 (A0A811N4E3), NCGR_LOCUS10320 (A0A811N4X6), NCGR_LOCUS12805 (A0A811N6I3), NCGR_LOCUS14137 (A0A811NA52), NCGR_LOCUS12921 (A0A811NBA9), NCGR_LOCUS12922 (A0A811NCM5), NCGR_LOCUS14091 (A0A811NDU1), NCGR_LOCUS14133 (A0A811NEQ1), NCGR_LOCUS18205 (A0A811NFQ0), NCGR_LOCUS17072 (A0A811NJK8), NCGR_LOCUS18027 (A0A811NKQ3), NCGR_LOCUS17073 (A0A811NNC5), NCGR_LOCUS19322 (A0A811NNN7), NCGR_LOCUS16948 (A0A811NQ56), NCGR_LOCUS18203 (A0A811NRK3), NCGR_LOCUS19301 (A0A811NTG9), NCGR_LOCUS19551 (A0A811NU69), NCGR_LOCUS21562 (A0A811NV08), NCGR_LOCUS23829 (A0A811NW58), NCGR_LOCUS27002 (A0A811P574), NCGR_LOCUS22767 (A0A811P6J1), NCGR_LOCUS24606 (A0A811P6M5), NCGR_LOCUS23632 (A0A811P9T9), NCGR_LOCUS27483 (A0A811PCX0), NCGR_LOCUS25786 (A0A811PD83), NCGR_LOCUS27636 (A0A811PHJ8), NCGR_LOCUS30716 (A0A811PKG9), NCGR_LOCUS27635 (A0A811PLH2), NCGR_LOCUS29789 (A0A811PLT8), NCGR_LOCUS30805 (A0A811PM28), NCGR_LOCUS28831 (A0A811PMR0), NCGR_LOCUS28871 (A0A811PMV9), NCGR_LOCUS28265 (A0A811PN80), NCGR_LOCUS30821 (A0A811PPT1), NCGR_LOCUS29920 (A0A811PPX6), NCGR_LOCUS29435 (A0A811PRF7), NCGR_LOCUS33043 (A0A811PSF8), NCGR_LOCUS33800 (A0A811PU16), NCGR_LOCUS33703 (A0A811PU64), NCGR_LOCUS34343 (A0A811PVX3), NCGR_LOCUS32905 (A0A811PW06), NCGR_LOCUS32155 (A0A811PWN8), NCGR_LOCUS34360 (A0A811PXF6), NCGR_LOCUS34400 (A0A811PXJ7), NCGR_LOCUS33056 (A0A811PZG9), NCGR_LOCUS33044 (A0A811PZT0), NCGR_LOCUS33057 (A0A811Q013), NCGR_LOCUS35520 (A0A811Q0U1), NCGR_LOCUS34347 (A0A811Q3S3), NCGR_LOCUS43354 (A0A811QGG3), NCGR_LOCUS41535 (A0A811QMI8), NCGR_LOCUS44928 (A0A811QR06), NCGR_LOCUS42349 (A0A811QRT0), NCGR_LOCUS48375 (A0A811R4T7), NCGR_LOCUS48498 (A0A811R589), NCGR_LOCUS48865 (A0A811R687), NCGR_LOCUS49481 (A0A811R805), NCGR_LOCUS49717 (A0A811R8I1), NCGR_LOCUS49688 (A0A811R8M6), NCGR_LOCUS49838 (A0A811R917), NCGR_LOCUS50200 (A0A811R9Q5), NCGR_LOCUS51548 (A0A811RDA3), NCGR_LOCUS52615 (A0A811RH58), NCGR_LOCUS54579 (A0A811RLE6), NCGR_LOCUS54587 (A0A811RMU9), NCGR_LOCUS55878 (A0A811RRH9), NCGR_LOCUS57033 (A0A811RSY1), NCGR_LOCUS57850 (A0A811RV41), NCGR_LOCUS58461 (A0A811RZU8), NCGR_LOCUS61235 (A0A811S402), NCGR_LOCUS59912 (A0A811S440), NCGR_LOCUS61458 (A0A811S717), NCGR_LOCUS61590 (A0A811S849), NCGR_LOCUS61592 (A0A811S991), NCGR_LOCUS61732 (A0A811S9P6), NCGR_LOCUS62750 (A0A811SAZ8), NCGR_LOCUS62118 (A0A811SB54), NCGR_LOCUS63832 (A0A811SBZ0), NCGR_LOCUS64658 (A0A811SCY6), NCGR_LOCUS65238 (A0A811SEG3), NCGR_LOCUS66357 (A0A811SHI1), NCGR_LOCUS64156 (A0A811SHN7), NCGR_LOCUS64278 (A0A811SHN8), NCGR_LOCUS66687 (A0A811SIG3), NCGR_LOCUS65491 (A0A811SJ33), NCGR_LOCUS66241 (A0A811SK95), NCGR_LOCUS67737 (A0A811SLG7), NCGR_LOCUS67036 (A0A811SQ33), NCGR_LOCUS68140 (A0A811SU08)

Pathway: protein glycosylation (protein modification) in Miscanthus lutarioriparius.
